MapMan bin: RNA processing > organelle machinery > pre-mRNA splicing > plastidial RNA splicing > group-II intron splicing > basal splicing factor (RH3)
Species: Trifolium pratense
Database: MapMan bin assignment (PLAZA 5.0)
Identifier: 16.11.4.1.1.5
Parent bin: RNA processing > organelle machinery > pre-mRNA splicing > plastidial RNA splicing > group-II intron splicing

Genes assigned to this bin (2):
- TPR.G3054
- TPR.G8384
